Iron-sulfur cluster biosynthesis in Motiliproteus coralliicola

Class: Cofactor biosynthesis. Proteins placed by automatic annotation (unreviewed entries).

Member: cysteine desulfurase (EC 2.8.1.7). Genes: iscS (DV711_12100, A0A369WEM8)
  (sulfur carrier)-H + L-cysteine = (sulfur carrier)-SH + L-alanine [RHEA:43892]
